One carbon pool by folate - Rosistilla carotiformis
KEGG pathway rcf00670
Organism: Rosistilla carotiformis (Prokaryotes > Bacteria > Planctomycetota > Rosistilla)
Genes are placed on KEGG's reference pathway by orthology. The organism may not use every step.
Only part of this genome's gene assignments is listed here.
Class: Metabolism > Metabolism of cofactors and vitamins

C1-unit interconversion, prokaryotes (module M00140, partly present):
(1) Tetrahydrofolate <=> 5,10-Methylenetetrahydrofolate. 5,10-Methylenetetrahydrofolate + Glycine + H2O <=> Tetrahydrofolate + L-Serine (R00945, EC 2.1.2.1). Catalysed by glycine hydroxymethyltransferase: glyA (Poly24_21790).
(2) 5,10-Methylenetetrahydrofolate <=> 5,10-Methenyltetrahydrofolate. 5,10-Methylenetetrahydrofolate + NADP+ <=> 5,10-Methenyltetrahydrofolate + NADPH (R01220, EC 1.5.1.5). Catalysed by methylenetetrahydrofolate/methylenetetrahydromethanopterin dehydrogenase (NADP+): mtdA (Poly24_24120); methylenetetrahydrofolate dehydrogenase (NADP+) / methenyltetrahydrofolate cyclohydrolase: folD (Poly24_35810).
(3) 5,10-Methenyltetrahydrofolate <=> 10-Formyltetrahydrofolate. 5,10-Methenyltetrahydrofolate + H2O <=> 10-Formyltetrahydrofolate + H+ (R01655, EC 3.5.4.9). Catalysed by methylenetetrahydrofolate dehydrogenase (NADP+) / methenyltetrahydrofolate cyclohydrolase: folD.
(4) 10-Formyltetrahydrofolate <=> Tetrahydrofolate. Reaction R00943.

Methionine degradation (module M00035, partly present):
(1) L-Methionine => S-Adenosyl-L-methionine. Orthophosphate + Diphosphate + S-Adenosyl-L-methionine <=> ATP + L-Methionine + H2O (R00177, EC 2.5.1.6). Catalysed by S-adenosylmethionine synthetase: metK (Poly24_21680).
(2) S-Adenosyl-L-methionine => S-Adenosyl-L-homocysteine. S-Adenosyl-L-methionine + DNA cytosine <=> S-Adenosyl-L-homocysteine + 5-Methylcytosine in DNA (R04858, EC 2.1.1.37). Catalysed by DNA (cytosine-5)-methyltransferase 1: ydiO (Poly24_18040).
(3) S-Adenosyl-L-homocysteine => L-Homocysteine. S-Adenosyl-L-homocysteine + H2O <=> Adenosine + L-Homocysteine (R00192, EC 3.13.2.1). Catalysed by adenosylhomocysteinase: Poly24_23780.
(4) L-Serine + L-Homocysteine => L-Cystathionine. Reaction R01290.

Further reactions:
- 5-Methyltetrahydrofolate <=> Tetrahydrofolate. 5-Methyltetrahydrofolate + L-Homocysteine <=> Tetrahydrofolate + L-Methionine (R00946, EC 2.1.1.13). Catalysed by 5-methyltetrahydrofolate--homocysteine methyltransferase: metH (Poly24_15740).
- Tetrahydrofolate <=> 5,10-Methylenetetrahydrofolate. [Protein]-S8-aminomethyldihydrolipoyllysine + Tetrahydrofolate <=> Dihydrolipoylprotein + 5,10-Methylenetetrahydrofolate + Ammonia (R04125, EC 2.1.2.10). Catalysed by glycine cleavage system T protein (aminomethyltransferase): gcvT (Poly24_53710).
- 5,10-Methylenetetrahydrofolate <=> Dihydrofolate. dUMP + 5,10-Methylenetetrahydrofolate <=> Dihydrofolate + dTMP (R02101, EC 2.1.1.45). Catalysed by thymidylate synthase: thyA (Poly24_19610).
- Dihydrofolate <=> Tetrahydrofolate. Tetrahydrofolate + NAD+ <=> Dihydrofolate + NADH + H+ (R00936, EC 1.5.1.3). Catalysed by dihydrofolate reductase: dhfrIII (Poly24_43030), folA_2 (Poly24_46090).
- Dihydrofolate <=> Tetrahydrofolate. Tetrahydrofolate + NADP+ <=> Dihydrofolate + NADPH + H+ (R00939, EC 1.5.1.3). Catalysed by dihydrofolate reductase: dhfrIII, folA_2.
- 5,10-Methylenetetrahydrofolate => 5-Methyltetrahydrofolate. 5-Methyltetrahydrofolate + NAD+ <=> 5,10-Methylenetetrahydrofolate + NADH + H+ (R07168, EC 1.5.1.54). Catalysed by methylenetetrahydrofolate reductase (NADH): metF (Poly24_34920).
- 5,10-Methenyltetrahydrofolate => Folinic acid. Folinic acid <=> 5,10-Methenyltetrahydrofolate + H2O (R02300, EC 2.1.2.10). Catalysed by glycine cleavage system T protein (aminomethyltransferase): gcvT.
- Folinic acid => 5,10-Methenyltetrahydrofolate. ATP + Folinic acid + H+ <=> ADP + Orthophosphate + 5,10-Methenyltetrahydrofolate (R02301, EC 6.3.3.2). Catalysed by 5-formyltetrahydrofolate cyclo-ligase: Poly24_15510.
- 5,10-Methenyltetrahydrofolate => Tetrahydrofolate. 5'-Phosphoribosylglycinamide + 5,10-Methenyltetrahydrofolate + H2O <=> 5'-Phosphoribosyl-N-formylglycinamide + Tetrahydrofolate (R04326, EC 2.1.2.2). Catalysed by phosphoribosylglycinamide formyltransferase 1: purN (Poly24_19420).
- 10-Formyltetrahydrofolate => Tetrahydrofolate. 10-Formyltetrahydrofolate + H2O <=> Formate + Tetrahydrofolate (R00944, EC 3.5.1.10). Catalysed by formyltetrahydrofolate deformylase: purU (Poly24_33080).
- 10-Formyltetrahydrofolate <=> Tetrahydrofolate. 10-Formyltetrahydrofolate + 5'-Phosphoribosylglycinamide <=> Tetrahydrofolate + 5'-Phosphoribosyl-N-formylglycinamide (R04325, EC 2.1.2.2). Catalysed by phosphoribosylglycinamide formyltransferase 1: purN.
- 10-Formyltetrahydrofolate <=> Tetrahydrofolate. 10-Formyltetrahydrofolate + 1-(5'-Phosphoribosyl)-5-amino-4-imidazolecarboxamide <=> Tetrahydrofolate + 1-(5'-Phosphoribosyl)-5-formamido-4-imidazolecarboxamide (R04560, EC 2.1.2.3). Catalysed by phosphoribosylaminoimidazolecarboxamide formyltransferase / IMP cyclohydrolase: purH (Poly24_24630).
- Folate => Tetrahydrofolate. Tetrahydrofolate + 2 NAD+ <=> Folate + 2 NADH + 2 H+ (R00937, EC 1.5.1.3). Catalysed by dihydrofolate reductase: dhfrIII, folA_2.
- Folate => Tetrahydrofolate. Tetrahydrofolate + 2 NADP+ <=> Folate + 2 NADPH + 2 H+ (R00940, EC 1.5.1.3). Catalysed by dihydrofolate reductase: dhfrIII, folA_2.
- Folate <=> Dihydrofolate. Dihydrofolate + NAD+ <=> Folate + NADH + H+ (R02235, EC 1.5.1.3). Catalysed by dihydrofolate reductase: dhfrIII, folA_2.
- Folate <=> Dihydrofolate. Dihydrofolate + NADP+ <=> Folate + NADPH + H+ (R02236, EC 1.5.1.3). Catalysed by dihydrofolate reductase: dhfrIII, folA_2.

Other genes on the map:
- gcvP (Poly24_49420): Glycine dehydrogenase (decarboxylating) [K00281; EC 1.4.4.2]
- lpdA (Poly24_02450): Dihydrolipoyl dehydrogenase [K00382; EC 1.8.1.4]
- lpd (Poly24_10610): Dihydrolipoyl dehydrogenase [K00382; EC 1.8.1.4]
- gcvH_1 (Poly24_09340): Glycine cleavage system H protein [K02437]
- gcvH_2 (Poly24_53720): Glycine cleavage system H protein [K02437]

Modules complete in this genome:
- Glycine cleavage system (M00621)
